Vesicle trafficking > endocytic trafficking > clathrin-independent machinery > adapter protein (Flotillin)
Physcomitrium patens, MapMan bin assignment (MapMan store resource 542)

Identifier: 22.3.4.1
Parent bin: Vesicle trafficking > endocytic trafficking > clathrin-independent machinery

Genes assigned to this bin (1):
- pp3c3_21910v3.1
